EMBL GEMs Microbacterium indicum DSM 19969: Inorganic Ion Transport and Metabolism
Organism: Microbacterium indicum DSM 19969
24 reactions and 9 genes.
The model file names no subsystems; reactions are grouped by the subsystem or pathway that their identifiers have in BiGG, VMH, KEGG or MetaCyc, so a group may be only a fragment of its pathway.

1. Cobalt (Co+2) transport out via proton antiport (periplasm)
   Co2+ [cytosol] + H+ [periplasm] => H+ [cytosol] + Co2+ [periplasm]
   Genes: WP_029150582.1

2. Glycosyl transferase
   Enterochelin + UDPglucose => H+ + UDP + Enterobactin monoglycosylated  (cytosol)

3. Glycosyl transferase
   UDPglucose + Enterobactin monoglycosylated => H+ + UDP + Salmochelin-S4  (cytosol)

4. FMNH2-dependent monooxygenase, EC 1.14.14.5
   Reduced FMN + Isethionic acid + O2 => FMN + Glycolaldehyde + H+ + H2O + Sulfite  (cytosol)
   Genes: WP_029149951.1 or WP_029150312.1

5. FMNH2-dependent monooxygenase (methanesulfonate), EC 1.14.14.5
   Reduced FMN + Methanesulfonate + O2 => Formaldehyde + FMN + H+ + H2O + Sulfite  (cytosol)
   Genes: WP_029149951.1 or WP_029150312.1

6. FMNH2-dependent monooxygenase (ethanesulfonate)
   Ethanesulfonate + Reduced FMN + O2 => Acetaldehyde + FMN + H+ + H2O + Sulfite  (cytosol)
   Genes: WP_029149951.1 or WP_029150312.1

7. FMNH2-dependent monooxygenase (butanesulfonate), EC 1.14.14.5
   Butanesulfonate + Reduced FMN + O2 => Butanal + FMN + H+ + H2O + Sulfite  (cytosol)
   Genes: WP_029149951.1 or WP_029150312.1

8. FMNH2-dependent monooxygenase (sulfoacetate)
   Reduced FMN + O2 + Sulfoacetate => FMN + Glyoxylate + H+ + H2O + Sulfite  (cytosol)
   Genes: WP_029149951.1 or WP_029150312.1

9. Iron (II) transport in via proton symport (periplasm)
   Fe2+ [periplasm] + H+ [periplasm] => Fe2+ [cytosol] + H+ [cytosol]
   Genes: WP_029150296.1

10. Enterochelin transport (secretion periplasm)
   Enterochelin [periplasm] + H+ [periplasm] => H+ [cytosol] + Enterochelin [extracellular space]
   Genes: WP_029149366.1

11. Potassium transport out via proton antiport (periplasm)
   Potassium [cytosol] + H+ [periplasm] => H+ [cytosol] + Potassium [periplasm]
   Genes: WP_084502571.1

12. Magnesium (Mg+2) transport in/out via proton antiport (periplasm)
   2 H+ [cytosol] + Magnesium [periplasm] <=> Magnesium [cytosol] + 2 H+ [periplasm]

13. Magnesium (Mg+2) ABC transporter (ubtake, periplasm), EC 3.6.3.2
   ATP [cytosol] + H2O [cytosol] + Magnesium [periplasm] => ADP [cytosol] + H+ [cytosol] + Magnesium [cytosol] + Phosphate [cytosol]
   Genes: WP_029150978.1

14. Manganese (Mn+2) transport out via proton antiport (periplasm)
   Mn2+ [cytosol] + H+ [periplasm] => H+ [cytosol] + Mn2+ [periplasm]
   Genes: WP_029150582.1

15. Sodium proton antiporter (H:NA is 2) (periplasm)
   Sodium [cytosol] + 2 H+ [periplasm] => 2 H+ [cytosol] + Sodium [periplasm]
   Genes: WP_029149237.1

16. Sodium transport out via proton antiport (cytoplasm to periplasm)
   Sodium [cytosol] + H+ [periplasm] => H+ [cytosol] + Sodium [periplasm]
   Genes: WP_084502571.1

17. Ammonia reversible transport (periplasm)
   Ammonium [periplasm] <=> Ammonium [cytosol]
   Genes: none (spontaneous)

18. Nickle (Ni+2) transport out via proton antiport (periplasm)
   Nickel [cytosol] + H+ [periplasm] => H+ [cytosol] + Nickel [periplasm]
   Genes: WP_029150582.1

19. Nitrate transport in via nitrite antiport (periplasm)
   Nitrite [cytosol] + Nitrate [periplasm] => Nitrate [cytosol] + Nitrite [periplasm]
   Genes: WP_029149712.1

20. Salmochelin S4 transport secretion periplasm
   H+ [periplasm] + Salmochelin-S4 [periplasm] => H+ [cytosol] + Salmochelin-S4 [extracellular space]

21. Cadmium (Cd+2) transport out via proton antiport (periplasm)
   Cadmium [cytosol] + H+ [periplasm] => H+ [cytosol] + Cadmium [periplasm]
   Genes: WP_029150582.1

22. Cadmium (+2) transport in via permease (no H+)
   Cadmium [periplasm] => Cadmium [cytosol]

23. Zinc (Zn+2) transport out via proton antiport (periplasm)
   Zinc [cytosol] + H+ [periplasm] => H+ [cytosol] + Zinc [periplasm]
   Genes: WP_029150582.1

24. Zinc transport in via permease (no H+)
   Zinc [periplasm] => Zinc [cytosol]